Organism: Solimicrobium silvestre. Proteins placed by automatic annotation (unreviewed entries).

Sub-pathway: L-kynurenine from L-tryptophan
Step 1 of 2: tryptophan 2,3-dioxygenase (EC 1.13.11.11). Genes: kynA (S2091_4405, A0A2S9GT59)
  L-tryptophan + O2 = N-formyl-L-kynurenine [RHEA:24536]
Step 2 of 2: arylformamidase (EC 3.5.1.9). Genes: kynB (S2091_4402, A0A2S9GT60)
  N-formyl-L-kynurenine + H2O = L-kynurenine + formate + H(+) [RHEA:13009]

Pathway: L-tryptophan degradation via kynurenine pathway (amino-acid degradation) in Solimicrobium silvestre.
